Organism: Citrus sinensis

Inferred computationally, by protein orthology, from the curated rice pathway; names of forms and residue numbers follow that pathway's proteins.

Steps, following the curated links (steps without a link are placed after those that make their inputs):

Reaction 1: NADPH + L-Lys + alpha-ketoglutarate-----> SACN + H2O + NADP+
2OG [mitochondrial matrix] + L-Lys [mitochondrial matrix] + NADPH [mitochondrial matrix] => H2O + NADP+ [mitochondrial matrix] + SACN [mitochondrial matrix]
Enzyme or catalyst: Homologues of LKR/SDH [mitochondrion], saccharopine dehydrogenase (NADP+, L-lysine-forming) activity (EC 1.5.1.8)
Where:
  2OG = 2-oxoglutarate(2-)
  L-Lys = L-lysinium(1+)
  SACN = L-saccharopinate(1-)
  Homologues of LKR/SDH = any of orange1.1g001559m, orange1.1g012946m

Reaction 2: Saccharopine ---> 2-aminoadipate-6-semialdehyde
H2O + SACN [plastid] + NAD+ [plastid stroma] => 2-aminoadipate-6-semialdehyde [plastid] + L-Glu [plastid stroma] + NADH [plastid stroma]
Enzyme or catalyst: Homologues of SDH [plastid], saccharopine dehydrogenase (NAD+, L-glutamate-forming) activity (EC 1.5.1.9)
Where:
  2-aminoadipate-6-semialdehyde = allysine
  L-Glu = L-glutamate(1-)
  Homologues of SDH = any of orange1.1g022751m, orange1.1g018848m, orange1.1g014177m, orange1.1g022519m

Reaction 3: 2-aminoadipate-6-semialdehyde + NAD + H2O ---> alpha-aminoadipate + NADH
H2O + 2-aminoadipate-6-semialdehyde [mitochondrial matrix] + NAD+ [mitochondrial matrix] => alpha-aminoadipate [mitochondrial matrix] + NADH [mitochondrial matrix]
Enzyme or catalyst: Homologues of aminoadipate semialdehyde dehydrogenase [mitochondrial matrix], L-aminoadipate-semialdehyde dehydrogenase [NAD(P)+] activity (EC 1.2.1.31)
Where:
  alpha-aminoadipate = 2-aminoadipic acid
  Homologues of aminoadipate semialdehyde dehydrogenase = any of orange1.1g013505m, orange1.1g010506m, orange1.1g010520m, orange1.1g010511m, orange1.1g010518m

Reaction 4: 2-ketoadipate + lipoamide ---> S-glutaryldihydroliopamide + CO2
2-OA + LIPAM => S-glutaryldihydrolipoamide + CO2
Takes place in: mitochondrial matrix
Enzyme or catalyst: Homologues of 2-oxoglutarate dehydrogenase E1 component, oxoglutarate dehydrogenase (succinyl-transferring) activity (EC 1.2.4.2)
Where:
  2-OA = 2-oxoadipate(2-)
  LIPAM = lipoamide
  S-glutaryldihydrolipoamide = S(8)-glutaryldihydrolipoamide
  Homologues of 2-oxoglutarate dehydrogenase E1 component = any of orange1.1g001713m, orange1.1g002419m, orange1.1g002323m
Followed by: step 5

Reaction 5: S-glutaryldihydrolipoamide + succinyl-CoA ----> Glutaryl-CoA + S-succinyldihydrolipoamide
S-glutaryldihydrolipoamide + SUCC-CoA => S-succinyldihydrolipoamide + GL-CoA
Takes place in: mitochondrial matrix
Enzyme or catalyst: Homologues of 2-oxoglutarate dehydrogenase E2 component, dihydrolipoyllysine-residue succinyltransferase activity (EC 2.3.1.61)
Where:
  SUCC-CoA = succinyl-CoA(5-)
  S-succinyldihydrolipoamide = S(8)-succinyldihydrolipoamide
  GL-CoA = glutaryl-CoA(5-)
  Homologues of 2-oxoglutarate dehydrogenase E2 component = any of orange1.1g012864m, orange1.1g017358m, orange1.1g012142m, orange1.1g018779m, orange1.1g036766m, orange1.1g019331m

Participating genes (20): orange1.1g001559m, orange1.1g001713m, orange1.1g002323m, orange1.1g002419m, orange1.1g010506m, orange1.1g010511m, orange1.1g010518m, orange1.1g010520m, orange1.1g012142m, orange1.1g012864m, orange1.1g012946m, orange1.1g013505m, orange1.1g014177m, orange1.1g017358m, orange1.1g018779m, orange1.1g018848m, orange1.1g019331m, orange1.1g022519m, orange1.1g022751m, orange1.1g036766m

These steps make up the pathway: Lysine degradation II
Plant Reactome R-CSI-1119365

Parent pathway: Amino acid catabolism